Urate degradation in Acetobacter okinawensis

Class: Purine metabolism. Proteins placed by automatic annotation (unreviewed entries).

Sub-pathway: (S)-allantoin from urate
Step 3 of 3: 2-oxo-4-hydroxy-4-carboxy-5-ureidoimidazoline decarboxylase (EC 4.1.1.97). Genes: HK26_06700 (A0A252BXW0)
  5-hydroxy-2-oxo-4-ureido-2,5-dihydro-1H-imidazole-5-carboxylate + H(+) = (S)-allantoin + CO2 [RHEA:26301]
